Pyridoxal 5'-phosphate salvage in Pasteurella testudinis DSM 23072

Class: Cofactor metabolism. Proteins placed by automatic annotation (unreviewed entries).

Sub-pathway: pyridoxal 5'-phosphate from pyridoxal
Step 1 of 1: pyridoxal kinase (EC 2.7.1.35). Genes: pdxY (SAMN05660772_02176, A0A1W1UP70)
  pyridoxal + ATP = pyridoxal 5'-phosphate + ADP + H(+) [RHEA:10224]
